Lipoprotein biosynthesis (signal peptide cleavage) in Vibrio maritimus

Class: Protein modification. Proteins placed by automatic annotation (unreviewed entries).

Other members. Genes: lspA (JCM19235_990, A0A090RZF7), lspA (JCM19240_6234, A0A090TNK6)
